# RNA processing > pre-mRNA splicing > spliceosome-associated non-snRNP factor activities > splicing regulatory kinase (PRP4K)

Organism: Brassica rapa
Source: MapMan bin assignment (PLAZA 5.0)

Genes assigned to this bin (2):
- BraA06t27160Z
- BraA09t38093Z

Identifier: 16.2.6.8
Parent bin: RNA processing > pre-mRNA splicing > spliceosome-associated non-snRNP factor activities
